One subsystem of AGORA2 Sarcina ventriculi ERR1022374, a genome-scale metabolic model of Sarcina ventriculi ERR1022374, version 2.01: 5 reactions and 5 genes.

reaction | equation | compartment | EC | gene rule | PMID
Coproporphyrinogen Oxidase (O2 Required) | Coproporphyrinogen III + 2 proton + O2 -> 2 Carbon dioxide + 2 Water + Protoporphyrinogen IX | cytosol | 1.3.3.3 | ERR1022374.contigs.RAST.CDS.1557 | -
glutamate-1-semialdehyde aminotransferase | L-Glutamate 1-semialdehyde <-> 5-Amino-4-oxopentanoate | cytosol | 5.4.3.8 | ERR1022374.contigs.RAST.CDS.650 | -
Porphobilinogen Synthase | 2 5-Amino-4-oxopentanoate -> 2 Water + proton + Porphobilinogen | cytosol | 4.2.1.24 | ERR1022374.contigs.RAST.CDS.2118 | -
Hydroxymethylbilane Synthase | Water + 4 Porphobilinogen -> Hydroxymethylbilane + 4 Ammonium | cytosol | 2.5.1.61, 4.3.1.8 | ERR1022374.contigs.RAST.CDS.2116 | -
Uroporphyrinogen-Iii Synthase | Hydroxymethylbilane -> Water + Uroporphyrinogen III | cytosol | 4.2.1.75 | ERR1022374.contigs.RAST.CDS.2117 | -

Subsystem: Heme synthesis